# RNA biosynthesis > organelle machinery > RNA polymerase activities > plastid-encoded RNA polymerase (PEP) complex > essential co-factor components > component PAP11/MURE

Organism: Glycine max
Source: MapMan bin assignment (MapMan store resource 533)

Genes assigned to this bin (2):
- LOC100776022 (UDP-N-acetylmuramoyl-L-alanyl-D-glutamate--2,6-diaminopimelate ligase MurE homolog, chloroplastic)
- LOC100776096 (UDP-N-acetylmuramoyl-L-alanyl-D-glutamate--2,6-diaminopimelate ligase MurE homolog, chloroplastic)

Identifier: 15.6.1.2.2.11
Parent bin: RNA biosynthesis > organelle machinery > RNA polymerase activities > plastid-encoded RNA polymerase (PEP) complex > essential co-factor components
